Pyridoxal 5'-phosphate salvage in Modestobacter caceresii

Class: Cofactor metabolism. Proteins placed by automatic annotation (unreviewed entries).

Sub-pathway: pyridoxal 5'-phosphate from pyridoxine 5'-phosphate
Step 1 of 1: pyridoxal 5'-phosphate synthase (EC 1.4.3.5). Genes: pdxH (IN07_07395, A0A098YCE9)
  pyridoxine 5'-phosphate + O2 = pyridoxal 5'-phosphate + H2O2 [RHEA:15149]
  pyridoxamine 5'-phosphate + O2 + H2O = pyridoxal 5'-phosphate + H2O2 + NH4(+) [RHEA:15817]
